# Ether lipid metabolism - Scylla paramamosain (green mud crab)
KEGG pathway sprm00565
Organism: Scylla paramamosain (green mud crab) (Eukaryotes > Animals > other Arthropods > Crustaceans)
Derived from the reference map by orthology, which does not show that the pathway is active here.
Only part of this genome's gene assignments is listed here.
Class: Metabolism > Lipid metabolism

Reactions:
- O-1-Alk-1-enyl-2-acyl-sn-glycero-3-phosphoethanolamine => 1-(1-Alkenyl)-sn-glycero-3-phosphoethanolamine. O-1-Alk-1-enyl-2-acyl-sn-glycero-3-phosphoethanolamine + H2O <=> 1-(1-Alkenyl)-sn-glycero-3-phosphoethanolamine + Carboxylate (R07379, EC 3.1.1.4). Catalysed by cytosolic phospholipase A2: 135091252.
- 1-(1-Alkenyl)-sn-glycero-3-phosphoethanolamine => 1-(1-Alkenyl)-sn-glycero-3-phosphate. 1-(1-Alkenyl)-sn-glycero-3-phosphoethanolamine + H2O <=> 1-(1-Alkenyl)-sn-glycero-3-phosphate + Ethanolamine (R07388, EC 3.1.4.39). Catalysed by lysophospholipase D: 135111040.
- O-1-Alk-1-enyl-2-acyl-sn-glycero-3-phosphoethanolamine => 2-Acyl-1-(1-alkenyl)-sn-glycero-3-phosphate. O-1-Alk-1-enyl-2-acyl-sn-glycero-3-phosphoethanolamine + H2O <=> 2-Acyl-1-(1-alkenyl)-sn-glycero-3-phosphate + Ethanolamine (R07385, EC 3.1.4.4). Catalysed by phospholipase D1/2: 135105560; phospholipase D3/4: 135094168.
- 2-Acetyl-1-alkyl-sn-glycero-3-phosphocholine => 1-Organyl-2-lyso-sn-glycero-3-phosphocholine. 2-Acetyl-1-alkyl-sn-glycero-3-phosphocholine + H2O <=> 1-Organyl-2-lyso-sn-glycero-3-phosphocholine + Acetate (R04452, EC 3.1.1.47). Catalysed by platelet-activating factor acetylhydrolase IB subunit beta/gamma: Paf-AHalpha (135092345).
- 1-Organyl-2-lyso-sn-glycero-3-phosphocholine => 2-Acetyl-1-alkyl-sn-glycero-3-phosphocholine. Acetyl-CoA + 1-Organyl-2-lyso-sn-glycero-3-phosphocholine <=> CoA + 2-Acetyl-1-alkyl-sn-glycero-3-phosphocholine (R03437, EC 2.3.1.67). Catalysed by lysophosphatidylcholine acyltransferase / lyso-PAF acetyltransferase: LPCAT (135114124).
- 1-Organyl-2-lyso-sn-glycero-3-phosphocholine => 1-Radyl-2-acyl-sn-glycero-3-phosphocholine. Acyl-CoA + 1-Organyl-2-lyso-sn-glycero-3-phosphocholine <=> CoA + 1-Radyl-2-acyl-sn-glycero-3-phosphocholine (R03438, EC 2.3.1.23). Catalysed by lysophosphatidylcholine acyltransferase / lyso-PAF acetyltransferase: LPCAT.
- 1-Radyl-2-acyl-sn-glycero-3-phosphocholine => 1-Organyl-2-lyso-sn-glycero-3-phosphocholine. 1-Radyl-2-acyl-sn-glycero-3-phosphocholine + H2O <=> 1-Organyl-2-lyso-sn-glycero-3-phosphocholine + Carboxylate (R07387, EC 3.1.1.4). Catalysed by cytosolic phospholipase A2: 135091252.
- 2-Acyl-1-alkyl-sn-glycero-3-phosphate => 1-Alkyl-2-acylglycerol. 2-Acyl-1-alkyl-sn-glycero-3-phosphate + H2O <=> 1-Alkyl-2-acylglycerol + Orthophosphate (R04162, EC 3.1.3.4). Catalysed by phospholipid phosphatase: 135109644.
- 1-Alkyl-2-acylglycerophosphoethanolamine => O-1-Alk-1-enyl-2-acyl-sn-glycero-3-phosphoethanolamine. 1-Alkyl-2-acylglycerophosphoethanolamine + 2 Ferrocytochrome b5 + Oxygen + 2 H+ <=> O-1-Alk-1-enyl-2-acyl-sn-glycero-3-phosphoethanolamine + 2 Ferricytochrome b5 + 2 H2O (R04571, EC 1.14.19.77). Catalysed by plasmanylethanolamine desaturase: Kua (135094467).
- Acylglycerone phosphate => O-Alkylglycerone phosphate. Acylglycerone phosphate + Long-chain alcohol <=> O-Alkylglycerone phosphate + Long-chain acid anion (R04311, EC 2.5.1.26). Catalysed by alkyldihydroxyacetonephosphate synthase: Agps (135095133).
